MapMan bin: Cell wall organisation > cell wall proteins
Species: Asparagus officinalis
Database: MapMan bin assignment (PLAZA 5.0)
Identifier: 21.4
Parent bin: Cell wall organisation
Child terms with annotated genes: Cell wall organisation > cell wall proteins > hydroxyproline-rich glycoprotein activities (24); Cell wall organisation > cell wall proteins > expansin activities (13)

Cell wall organisation > cell wall proteins > hydroxyproline-rich glycoprotein activities (24):
evm.TU.AsparagusV1_01.1245.V1.1 evm.TU.AsparagusV1_01.2011.V1.1 evm.TU.AsparagusV1_02.465.V1.1 evm.TU.AsparagusV1_03.1123.V1.1 evm.TU.AsparagusV1_03.1127.V1.1 evm.TU.AsparagusV1_03.1777.V1.1 evm.TU.AsparagusV1_03.517.V1.1 evm.TU.AsparagusV1_03.522.V1.1 evm.TU.AsparagusV1_03.523.V1.1 evm.TU.AsparagusV1_04.2288.V1.1 evm.TU.AsparagusV1_04.2430.V1.1 evm.TU.AsparagusV1_04.579.V1.1 evm.TU.AsparagusV1_05.2086.V1.1 evm.TU.AsparagusV1_05.2712.V1.1 evm.TU.AsparagusV1_05.3484.V1.1 evm.TU.AsparagusV1_06.1.V1.1 evm.TU.AsparagusV1_06.1903.V1.1 evm.TU.AsparagusV1_07.3267.V1.1 evm.TU.AsparagusV1_07.3268.V1.1 evm.TU.AsparagusV1_07.3270.V1.1 evm.TU.AsparagusV1_07.3450.V1.1 evm.TU.AsparagusV1_07.3855.V1.1 evm.TU.AsparagusV1_07.3857.V1.1 evm.TU.AsparagusV1_09.1472.V1.1

Cell wall organisation > cell wall proteins > expansin activities (13):
- evm.TU.AsparagusV1_07.179.V1.1
- evm.TU.AsparagusV1_07.547.V1.1
- evm.TU.AsparagusV1_01.1210.V1.1
- evm.TU.AsparagusV1_03.1682.V1.1
- evm.TU.AsparagusV1_04.1244.V1.1
- evm.TU.AsparagusV1_04.766.V1.1
- evm.TU.AsparagusV1_08.3365.V1.1
- evm.TU.AsparagusV1_08.193.V1.1
- evm.TU.AsparagusV1_04.1290.V1.1
- evm.TU.AsparagusV1_10.322.V1.1
- evm.TU.AsparagusV1_03.10.V1.1
- evm.TU.AsparagusV1_04.2424.V1.1
- evm.TU.AsparagusV1_07.803.V1.1
